Pathway: Alanine, aspartate and glutamate metabolism - Legionella antarctica
KEGG pathway lant00250
Organism: Legionella antarctica (Prokaryotes > Bacteria > other Gammaproteobacteria > Legionella)
The steps and any description are KEGG's general ones. This genome's genes are matched to them by orthology.
Only part of this genome's gene assignments is listed here.
Class: Metabolism > Amino acid metabolism

GABA (gamma-Aminobutyrate) shunt (module M00027, partly present)
1) L-Glutamate => 4-Aminobutanoate. Reaction R00261.
2) 4-Aminobutanoate <=> Succinate semialdehyde. 4-Aminobutanoate + 2-Oxoglutarate <=> Succinate semialdehyde + L-Glutamate (R01648, EC 2.6.1.19). Catalysed by 4-aminobutyrate aminotransferase / (S)-3-amino-2-methylpropionate transaminase / 5-aminovalerate transaminase: gabT (TUM19329_16150).
3) Succinate semialdehyde => Succinate. Succinate semialdehyde + NAD+ + H2O <=> Succinate + NADH + H+ (R00713, EC 1.2.1.16). Catalysed by succinate-semialdehyde dehydrogenase / glutarate-semialdehyde dehydrogenase: TUM19329_18550. Alternatively: Succinate semialdehyde + NADP+ + H2O <=> Succinate + NADPH + H+ (R00714, EC 1.2.1.16, 1.2.1.79). Catalysed by succinate-semialdehyde dehydrogenase / glutarate-semialdehyde dehydrogenase: TUM19329_18550.

Further reactions
L-Glutamate <=> Ammonia + 2-Oxoglutarate. L-Glutamate + NAD+ + H2O <=> 2-Oxoglutarate + Ammonia + NADH + H+ (R00243, EC 1.4.1.2). Catalysed by glutamate dehydrogenase: TUM19329_18570.
L-Glutamate <=> Ammonia + 2-Oxoglutarate. L-Glutamate + NADP+ + H2O <=> 2-Oxoglutarate + Ammonia + NADPH + H+ (R00248, EC 1.4.1.4). Catalysed by glutamate dehydrogenase (NADP+): TUM19329_18580.
L-Glutamate => L-Glutamine. ATP + L-Glutamate + Ammonia <=> ADP + Orthophosphate + L-Glutamine (R00253, EC 6.3.1.2). Catalysed by glutamine synthetase: glnA (TUM19329_16660).
L-Glutamine => Ammonia + L-Glutamate. L-Glutamine + H2O <=> L-Glutamate + Ammonia (R00256, EC 3.5.1.2, 6.3.5.5). Catalysed by glutaminase: glsA (TUM19329_32260); carbamoyl-phosphate synthase large subunit: carB (TUM19329_05970); carbamoyl-phosphate synthase small subunit: carA (TUM19329_26910).
L-Glutamine => Carbamoyl phosphate. 2 ATP + L-Glutamine + HCO3- + H2O <=> 2 ADP + Orthophosphate + L-Glutamate + Carbamoyl phosphate (R00575, EC 6.3.5.5). Catalysed by carbamoyl-phosphate synthase large subunit: carB; carbamoyl-phosphate synthase small subunit: carA.
L-Glutamine => D-Glucosamine 6-phosphate. L-Glutamine + D-Fructose 6-phosphate <=> L-Glutamate + D-Glucosamine 6-phosphate (R00768, EC 2.6.1.16). Catalysed by glutamine---fructose-6-phosphate transaminase (isomerizing): glmS (TUM19329_33580).
(S)-1-Pyrroline-5-carboxylate <=> L-Glutamate. (S)-1-Pyrroline-5-carboxylate + NAD+ + 2 H2O <=> L-Glutamate + NADH + H+ (R00707, EC 1.2.1.88). Catalysed by RHH-type transcriptional regulator, proline utilization regulon repressor / proline dehydrogenase / delta 1-pyrroline-5-carboxylate dehydrogenase: putA (TUM19329_17980).
(S)-1-Pyrroline-5-carboxylate <=> L-Glutamate. (S)-1-Pyrroline-5-carboxylate + NADP+ + 2 H2O <=> L-Glutamate + NADPH + H+ (R00708, EC 1.2.1.88). Catalysed by RHH-type transcriptional regulator, proline utilization regulon repressor / proline dehydrogenase / delta 1-pyrroline-5-carboxylate dehydrogenase: putA.
Pyruvate => L-Alanine. L-Alanine + NAD+ + H2O <=> Pyruvate + Ammonia + NADH + H+ (R00396, EC 1.4.1.1). Catalysed by alanine dehydrogenase: ald (TUM19329_22810).
L-Aspartate <=> Oxaloacetate. L-Aspartate + 2-Oxoglutarate <=> Oxaloacetate + L-Glutamate (R00355, EC 2.6.1.1). Catalysed by aspartate aminotransferase: aatA (TUM19329_01790).
L-Aspartate => Oxaloacetate. L-Aspartate + H2O + Oxygen <=> Oxaloacetate + Ammonia + Hydrogen peroxide (R00357, EC 1.4.3.16). Catalysed by L-aspartate oxidase: nadB1 (TUM19329_13620).
L-Asparagine => L-Aspartate. L-Asparagine + H2O <=> L-Aspartate + Ammonia (R00485, EC 3.5.1.1). Catalysed by L-asparaginase: TUM19329_34000.
L-Aspartate <=> L-Asparagine. ATP + L-Aspartate + L-Glutamine + H2O <=> AMP + Diphosphate + L-Asparagine + L-Glutamate (R00578, EC 6.3.5.4). Catalysed by asparagine synthase (glutamine-hydrolysing): TUM19329_22340.
L-Aspartate => N6-(1,2-Dicarboxyethyl)-AMP. GTP + IMP + L-Aspartate <=> GDP + Orthophosphate + N6-(1,2-Dicarboxyethyl)-AMP (R01135, EC 6.3.4.4). Catalysed by adenylosuccinate synthase: purA (TUM19329_05280).
N6-(1,2-Dicarboxyethyl)-AMP => Fumarate. N6-(1,2-Dicarboxyethyl)-AMP <=> Fumarate + AMP (R01083, EC 4.3.2.2). Catalysed by adenylosuccinate lyase: purB (TUM19329_13630).
L-Aspartate => N-Carbamoyl-L-aspartate. Carbamoyl phosphate + L-Aspartate <=> Orthophosphate + N-Carbamoyl-L-aspartate (R01397, EC 2.1.3.2). Catalysed by aspartate carbamoyltransferase catalytic subunit: pyrB (TUM19329_30570).
